A KEGG organism pathway
Organism: Corynebacterium freiburgense (Prokaryotes > Bacteria > Actinomycetota > Corynebacterium)
Derived from the reference map by orthology, which does not show that the pathway is active here.

Reaction sequence 1
1) D-Galactose <=> alpha-D-Galactose (R10619, EC 5.1.3.3). Catalysed by aldose 1-epimerase: galM (CFREI_03630).
2) alpha-D-Galactose => alpha-D-Galactose 1-phosphate. ATP + alpha-D-Galactose <=> ADP + alpha-D-Galactose 1-phosphate (R01092, EC 2.7.1.6). Catalysed by galactokinase: galK (CFREI_08255), CFREI_09775.
3) alpha-D-Galactose 1-phosphate + UDP-glucose <=> UDP-alpha-D-galactose + D-Glucose 1-phosphate. UDP-glucose + alpha-D-Galactose 1-phosphate <=> D-Glucose 1-phosphate + UDP-alpha-D-galactose (R00955, EC 2.7.7.12). Catalysed by UDPglucose--hexose-1-phosphate uridylyltransferase: galT (CFREI_08260).
4) UDP-alpha-D-galactose <=> UDP-glucose. UDP-glucose <=> UDP-alpha-D-galactose (R00291, EC 5.1.3.2). Catalysed by UDP-glucose 4-epimerase: galE (CFREI_05540).

Further reactions
  UDP-alpha-D-galactose <=> UDP-alpha-D-galactofuranose (R00505, EC 5.4.99.9). Catalysed by UDP-galactopyranose mutase: glf (CFREI_13080).
  D-Tagatose 6-phosphate <=> D-Tagatose 1,6-bisphosphate. D-Tagatose 6-phosphate + ATP <=> D-Tagatose 1,6-bisphosphate + ADP (R03236, EC 2.7.1.11). Catalysed by ATP-dependent phosphofructokinase / diphosphate-dependent phosphofructokinase: pfkA (CFREI_05645).
  Lactose => alpha-D-Glucose + D-Galactose. Lactose + H2O <=> alpha-D-Glucose + D-Galactose (R01678, EC 3.2.1.23). Catalysed by beta-galactosidase: ebgA1 (CFREI_04625), ebgA2 (CFREI_05525).
  alpha-D-Glucose <=> alpha-D-Glucose 6-phosphate. ATP + alpha-D-Glucose <=> ADP + alpha-D-Glucose 6-phosphate (R01786, EC 2.7.1.2). Catalysed by glucokinase: bglK (CFREI_08460), glkA (CFREI_09525).
  Galactan => D-Galactose. Galactan + H2O <=> D-Galactose + Galactan (R01105, EC 3.2.1.23). Catalysed by beta-galactosidase: ebgA1, ebgA2.
  Sucrose => D-Glucose + D-Fructose. Sucrose + H2O <=> D-Fructose + D-Glucose (R00801, EC 3.2.1.26). Catalysed by beta-fructofuranosidase: scrB1 (CFREI_04905), scrB2 (CFREI_04920).
  Raffinose => Melibiose. Raffinose + H2O <=> Melibiose + D-Fructose (R02410, EC 3.2.1.26). Catalysed by beta-fructofuranosidase: scrB1, scrB2.
  Stachyose => D-Gal alpha 1->6D-Gal alpha 1->6D-Glucose. Stachyose + H2O <=> D-Gal alpha 1->6D-Gal alpha 1->6D-Glucose + D-Fructose (R03635, EC 3.2.1.26). Catalysed by beta-fructofuranosidase: scrB1, scrB2.
  D-Glucose 1-phosphate <=> UDP-glucose. UTP + D-Glucose 1-phosphate <=> Diphosphate + UDP-glucose (R00289, EC 2.7.7.9). Catalysed by UTP--glucose-1-phosphate uridylyltransferase: gtaB (CFREI_03965).
  D-Glucose 1-phosphate <=> alpha-D-Glucose 6-phosphate (R00959, EC 5.4.2.2). Catalysed by phosphoglucomutase: pgm (CFREI_11385).

This pathway is Galactose metabolism - Corynebacterium freiburgense.
KEGG pathway cfg00052
Class: Metabolism > Carbohydrate metabolism

Modules complete in this genome
  Galactose degradation, Leloir pathway, galactose => alpha-D-glucose-1P (M00632)
  UDP-Gal biosynthesis, Gal => UDP-Gal (M00554)
  UDP-Galf biosynthesis, UDP-Glc => UDP-Galf (M01004)
